A KEGG organism pathway
Organism: Ornithinimicrobium pulveris Y1847
Genes are placed on KEGG's reference pathway by orthology. The organism may not use every step.
Only part of this genome's gene assignments is listed here.

## Reactions
L-Methionine => S-Adenosyl-L-methionine. Orthophosphate + Diphosphate + S-Adenosyl-L-methionine <=> ATP + L-Methionine + H2O (R00177, EC 2.5.1.6). Catalysed by S-adenosylmethionine synthetase: metK (ACQBAT_08865).

Name of this pathway: Cysteine and methionine metabolism - Ornithinimicrobium pulveris Y1847
KEGG pathway opu00270
Class: Metabolism > Amino acid metabolism

Cysteine and methionine are sulfur-containing amino acids. Cysteine is synthesized from serine through different pathways in different organism groups. In bacteria and plants, cysteine is converted from serine (via acetylserine) by transfer of hydrogen sulfide. In animals, methionine-derived homocysteine is used as sulfur source and its condensation product with serine (cystathionine) is converted to cysteine. Cysteine is metabolized to pyruvate in multiple routes. Methionine is an essential amino acid, which animals cannot synthesize. In bacteria and plants, methionine is synthesized from aspartate. S-Adenosylmethionine (SAM), synthesized from methionine and ATP, is a methyl group donor in many important transfer reactions including DNA methylation for regulation of gene expression. SAM may also be used to regenerate methionine in the methionine salvage pathway.
